One subsystem of Lelliottia_amnigena_S34_bc34__testmultiplegenomes_RAST_fbamodel_SEED_model (TheMEMOLab/SalmonMicrobialGenomeAtlas_SMGA), a genome-scale metabolic model of Lelliottia amnigena: 81 reactions and 91 genes.
The model file names no subsystems; reactions are grouped by the subsystem or pathway that their identifiers have in BiGG, VMH, KEGG or MetaCyc, so a group may be only a fragment of its pathway.

reaction | equation | compartment | EC | gene rule | PMID
ATP:AMP phosphotransferase | ATP + AMP + H+ <=> 2 ADP | cytosol_0 | 2.7.4.3 | Lelliottia_amnigena_S34_bc34__testmultiplegenomes.RAST.CDS.6014 | -
ATP:sulfate adenylyltransferase | ATP + Sulfate <=> PPi + APS | cytosol_0 | 2.7.7.4 | (Lelliottia_amnigena_S34_bc34__testmultiplegenomes.RAST.CDS.3558 or Lelliottia_amnigena_S34_bc34__testmultiplegenomes.RAST.CDS.3557) or Lelliottia_amnigena_S34_bc34__testmultiplegenomes.RAST.CDS.3556 | -
ATP:adenylylsulfate 3'-phosphotransferase | ATP + APS => ADP + 3-phosphoadenylylsulfate + H+ | cytosol_0 | 2.7.1.25 | Lelliottia_amnigena_S34_bc34__testmultiplegenomes.RAST.CDS.3555 | -
XTP pyrophosphohydrolase | H2O + XTP => PPi + 2 H+ + XMP | cytosol_0 | 3.6.1.-, 3.6.1.19, 3.6.1.66 | Lelliottia_amnigena_S34_bc34__testmultiplegenomes.RAST.CDS.3764 | -
Xanthosine-5'-phosphate:L-glutamine amido-ligase (AMP-forming) | H2O + ATP + L-Glutamine + XMP => PPi + AMP + L-Glutamate + 3 H+ + GMP | cytosol_0 | 6.3.5.2 | (Lelliottia_amnigena_S34_bc34__testmultiplegenomes.RAST.CDS.3169 or Lelliottia_amnigena_S34_bc34__testmultiplegenomes.RAST.CDS.3170) or (Lelliottia_amnigena_S34_bc34__testmultiplegenomes.RAST.CDS.3169 or Lelliottia_amnigena_S34_bc34__testmultiplegenomes.RAST.CDS.3170) | -
inosine 5 phosphate NADP plus oxidoreductase aminating | NADPH + 2 H+ + GMP => NADP + NH3 + IMP | cytosol_0 | 1.6.6.8, 1.7.1.7 | Lelliottia_amnigena_S34_bc34__testmultiplegenomes.RAST.CDS.5685 | -
IMP:L-aspartate ligase (GDP-forming) | GTP + L-Aspartate + IMP => Phosphate + GDP + 2 H+ + Adenylosuccinate | cytosol_0 | 6.3.4.4 | Lelliottia_amnigena_S34_bc34__testmultiplegenomes.RAST.CDS.5314 | -
N6 1 2 dicarboxyethylAMP AMP lyase fumarate forming | Adenylosuccinate <=> AMP + Fumarate | cytosol_0 | 4.3.2.2 | Lelliottia_amnigena_S34_bc34__testmultiplegenomes.RAST.CDS.877 or Lelliottia_amnigena_S34_bc34__testmultiplegenomes.RAST.CDS.877 | -
1 5 Phosphoribosyl 5 amino 4 N succinocarboxamide imidazole AMP lyase | SAICAR <=> H+ + Fumarate + AICAR | cytosol_0 | 4.3.2.2 | Lelliottia_amnigena_S34_bc34__testmultiplegenomes.RAST.CDS.877 | -
1 5 Phosphoribosyl 5 amino 4 imidazolecarboxamide pyrophosphate phosphoribosyltransferase | PPi + H+ + AICAR <=> PRPP + 5-Amino-4-imidazolecarboxyamide | cytosol_0 | 2.4.2.7 | Lelliottia_amnigena_S34_bc34__testmultiplegenomes.RAST.CDS.6008 | -
IMP diphosphate phospho D ribosyltransferase | PRPP + HYXN => PPi + H+ + IMP | cytosol_0 | 2.4.2.8 | Lelliottia_amnigena_S34_bc34__testmultiplegenomes.RAST.CDS.5716 | -
Inosine 5'-monophosphate phosphohydrolase | H2O + IMP => Phosphate + Inosine | cytosol_0 | 3.1.3.5, 3.1.3.99 | (Lelliottia_amnigena_S34_bc34__testmultiplegenomes.RAST.CDS.3547 or Lelliottia_amnigena_S34_bc34__testmultiplegenomes.RAST.CDS.3548) or (Lelliottia_amnigena_S34_bc34__testmultiplegenomes.RAST.CDS.6022 or Lelliottia_amnigena_S34_bc34__testmultiplegenomes.RAST.CDS.6023 or Lelliottia_amnigena_S34_bc34__testmultiplegenomes.RAST.CDS.6024 or Lelliottia_amnigena_S34_bc34__testmultiplegenomes.RAST.CDS.525 or Lelliottia_amnigena_S34_bc34__testmultiplegenomes.RAST.CDS.524) or (Lelliottia_amnigena_S34_bc34__testmultiplegenomes.RAST.CDS.3157 or Lelliottia_amnigena_S34_bc34__testmultiplegenomes.RAST.CDS.4635 or Lelliottia_amnigena_S34_bc34__testmultiplegenomes.RAST.CDS.3156 or Lelliottia_amnigena_S34_bc34__testmultiplegenomes.RAST.CDS.3158 or Lelliottia_amnigena_S34_bc34__testmultiplegenomes.RAST.CDS.3547 or Lelliottia_amnigena_S34_bc34__testmultiplegenomes.RAST.CDS.3548) | -
inosine phosphate alpha D ribosyltransferase | Phosphate + Inosine <=> HYXN + Ribose 1-phosphate | cytosol_0 | 2.4.2.1, 2.4.2.15 | Lelliottia_amnigena_S34_bc34__testmultiplegenomes.RAST.CDS.5545 | -
Deoxyinosine:orthophosphate ribosyltransferase | Phosphate + Deoxyinosine <=> HYXN + deoxyribose-1-phosphate | cytosol_0 | 2.4.2.1, 2.4.2.4 | Lelliottia_amnigena_S34_bc34__testmultiplegenomes.RAST.CDS.5545 | -
Deoxyadenosine:orthophosphate ribosyltransferase | Phosphate + Deoxyadenosine <=> Adenine + deoxyribose-1-phosphate | cytosol_0 | 2.4.2.1 | Lelliottia_amnigena_S34_bc34__testmultiplegenomes.RAST.CDS.5545 | -
AMP phosphoribohydrolase | H2O + AMP <=> ribose-5-phosphate + Adenine | cytosol_0 | 3.2.2.4 | Lelliottia_amnigena_S34_bc34__testmultiplegenomes.RAST.CDS.2685 or Lelliottia_amnigena_S34_bc34__testmultiplegenomes.RAST.CDS.2687 or Lelliottia_amnigena_S34_bc34__testmultiplegenomes.RAST.CDS.2686 | -
AMP diphosphate phospho D ribosyltransferase | PRPP + Adenine => PPi + AMP + H+ | cytosol_0 | 2.4.2.7, 2.4.2.8 | Lelliottia_amnigena_S34_bc34__testmultiplegenomes.RAST.CDS.6008 | -
Adenosine phosphate alpha D ribosyltransferase | Phosphate + Adenosine <=> Adenine + Ribose 1-phosphate | cytosol_0 | 2.4.2.1 | Lelliottia_amnigena_S34_bc34__testmultiplegenomes.RAST.CDS.5545 | -
guanosine phosphate alpha D ribosyltransferase | Phosphate + Guanosine <=> Guanine + Ribose 1-phosphate | cytosol_0 | 2.4.2.1, 2.4.2.15 | Lelliottia_amnigena_S34_bc34__testmultiplegenomes.RAST.CDS.5545 | -
GMP diphosphate 5 phospho alpha D ribosyltransferase | PRPP + Guanine => PPi + H+ + GMP | cytosol_0 | 2.4.2.22, 2.4.2.7, 2.4.2.8 | Lelliottia_amnigena_S34_bc34__testmultiplegenomes.RAST.CDS.5716 or Lelliottia_amnigena_S34_bc34__testmultiplegenomes.RAST.CDS.5820 | -
Guanosine 5'-monophosphate phosphohydrolase | H2O + GMP => Phosphate + Guanosine | cytosol_0 | 3.1.3.5 | (Lelliottia_amnigena_S34_bc34__testmultiplegenomes.RAST.CDS.3547 or Lelliottia_amnigena_S34_bc34__testmultiplegenomes.RAST.CDS.3548) or (Lelliottia_amnigena_S34_bc34__testmultiplegenomes.RAST.CDS.525 or Lelliottia_amnigena_S34_bc34__testmultiplegenomes.RAST.CDS.6024 or Lelliottia_amnigena_S34_bc34__testmultiplegenomes.RAST.CDS.524 or Lelliottia_amnigena_S34_bc34__testmultiplegenomes.RAST.CDS.6023 or Lelliottia_amnigena_S34_bc34__testmultiplegenomes.RAST.CDS.6022) or (Lelliottia_amnigena_S34_bc34__testmultiplegenomes.RAST.CDS.3548 or Lelliottia_amnigena_S34_bc34__testmultiplegenomes.RAST.CDS.3156 or Lelliottia_amnigena_S34_bc34__testmultiplegenomes.RAST.CDS.3158 or Lelliottia_amnigena_S34_bc34__testmultiplegenomes.RAST.CDS.3547 or Lelliottia_amnigena_S34_bc34__testmultiplegenomes.RAST.CDS.4635 or Lelliottia_amnigena_S34_bc34__testmultiplegenomes.RAST.CDS.3157) | -
ATP guanosine 5 phosphotransferase | ATP + Guanosine => ADP + H+ + GMP | cytosol_0 | 2.7.1.73 | Lelliottia_amnigena_S34_bc34__testmultiplegenomes.RAST.CDS.6017 | -
ATP GMP phosphotransferase | ATP + H+ + GMP <=> ADP + GDP | cytosol_0 | 2.7.4.8 | Lelliottia_amnigena_S34_bc34__testmultiplegenomes.RAST.CDS.4946 | -
Deoxyguanosine:orthophosphate ribosyltransferase | Phosphate + Deoxyguanosine <=> Guanine + deoxyribose-1-phosphate | cytosol_0 | 2.4.2.1, 2.4.2.4 | Lelliottia_amnigena_S34_bc34__testmultiplegenomes.RAST.CDS.5545 | -
Guanine aminohydrolase | H2O + H+ + Guanine => NH3 + XAN | cytosol_0 | 3.5.4.3 | Lelliottia_amnigena_S34_bc34__testmultiplegenomes.RAST.CDS.4494 | -
XMP:pyrophosphate phosphoribosyltransferase | PRPP + XAN => PPi + H+ + XMP | cytosol_0 | 2.4.2.22, 2.4.2.8 | Lelliottia_amnigena_S34_bc34__testmultiplegenomes.RAST.CDS.5820 | -
Xanthosine 5'-phosphate phosphohydrolase | H2O + XMP => Phosphate + Xanthosine | cytosol_0 | 3.1.3.5 | (Lelliottia_amnigena_S34_bc34__testmultiplegenomes.RAST.CDS.3547 or Lelliottia_amnigena_S34_bc34__testmultiplegenomes.RAST.CDS.3548) or (Lelliottia_amnigena_S34_bc34__testmultiplegenomes.RAST.CDS.6023 or Lelliottia_amnigena_S34_bc34__testmultiplegenomes.RAST.CDS.6024 or Lelliottia_amnigena_S34_bc34__testmultiplegenomes.RAST.CDS.525 or Lelliottia_amnigena_S34_bc34__testmultiplegenomes.RAST.CDS.524 or Lelliottia_amnigena_S34_bc34__testmultiplegenomes.RAST.CDS.6022) or (Lelliottia_amnigena_S34_bc34__testmultiplegenomes.RAST.CDS.4635 or Lelliottia_amnigena_S34_bc34__testmultiplegenomes.RAST.CDS.3157 or Lelliottia_amnigena_S34_bc34__testmultiplegenomes.RAST.CDS.3547 or Lelliottia_amnigena_S34_bc34__testmultiplegenomes.RAST.CDS.3158 or Lelliottia_amnigena_S34_bc34__testmultiplegenomes.RAST.CDS.3156 or Lelliottia_amnigena_S34_bc34__testmultiplegenomes.RAST.CDS.3548) | -
Xanthosine:orthophosphate ribosyltransferase | Phosphate + Xanthosine <=> XAN + Ribose 1-phosphate | cytosol_0 | 2.4.2.-, 2.4.2.1 | Lelliottia_amnigena_S34_bc34__testmultiplegenomes.RAST.CDS.5545 | -
IMP:NAD+ oxidoreductase | H2O + NAD + IMP <=> NADH + H+ + XMP | cytosol_0 | 1.1.1.205 | Lelliottia_amnigena_S34_bc34__testmultiplegenomes.RAST.CDS.3171 or Lelliottia_amnigena_S34_bc34__testmultiplegenomes.RAST.CDS.3172 | -
ATP:inosine 5'-phosphotransferase | ATP + Inosine => ADP + H+ + IMP | cytosol_0 | 2.7.1.73 | Lelliottia_amnigena_S34_bc34__testmultiplegenomes.RAST.CDS.6017 | -
IMP 1,2-hydrolase (decyclizing) | H2O + IMP <=> FAICAR | cytosol_0 | 2.1.2.3, 3.5.4.10 | Lelliottia_amnigena_S34_bc34__testmultiplegenomes.RAST.CDS.5097 | -
10 Formyltetrahydrofolate 5 phosphoribosyl 5 amino 4 imidazolecarboxamide formyltransferase | 10-Formyltetrahydrofolate + AICAR <=> Tetrahydrofolate + FAICAR | cytosol_0 | 2.1.2.3 | Lelliottia_amnigena_S34_bc34__testmultiplegenomes.RAST.CDS.5097 | -
10 Formyltetrahydrofolate 5 phosphoribosylglycinamide formyltransferase | 10-Formyltetrahydrofolate + GAR <=> H+ + Tetrahydrofolate + N-Formyl-GAR | cytosol_0 | 2.1.2.2 | Lelliottia_amnigena_S34_bc34__testmultiplegenomes.RAST.CDS.3152 | -
5 Phosphoribosylformylglycinamide L glutamine amido ligase ADP forming | H2O + ATP + L-Glutamine + N-Formyl-GAR => ADP + Phosphate + L-Glutamate + H+ + 5'-Phosphoribosylformylglycinamidine | cytosol_0 | 6.3.5.3 | (Lelliottia_amnigena_S34_bc34__testmultiplegenomes.RAST.CDS.3249 or Lelliottia_amnigena_S34_bc34__testmultiplegenomes.RAST.CDS.3250) and (Lelliottia_amnigena_S34_bc34__testmultiplegenomes.RAST.CDS.3250 or Lelliottia_amnigena_S34_bc34__testmultiplegenomes.RAST.CDS.3249) | -
2 Formamido N1 5 phosphoribosylacetamidine cyclo ligase ADP forming | ATP + 5'-Phosphoribosylformylglycinamidine => ADP + Phosphate + H+ + AIR | cytosol_0 | 6.3.3.1 | Lelliottia_amnigena_S34_bc34__testmultiplegenomes.RAST.CDS.3151 | -
5 amino 1 5 phospho D ribosylimidazole carbon dioxide ligase ADP forming | ATP + H2CO3 + AIR => ADP + Phosphate + H+ + 5-phosphoribosyl-5-carboxyaminoimidazole | cytosol_0 | 6.3.4.18 | Lelliottia_amnigena_S34_bc34__testmultiplegenomes.RAST.CDS.17 or Lelliottia_amnigena_S34_bc34__testmultiplegenomes.RAST.CDS.16 | -
5-carboxyamino-1-(5-phospho-D-ribosyl)imidazole carboxymutase | 5-phosphoribosyl-5-carboxyaminoimidazole <=> 5'-Phosphoribosyl-4-carboxy-5-aminoimidazole | cytosol_0 | 5.4.99.18 | Lelliottia_amnigena_S34_bc34__testmultiplegenomes.RAST.CDS.18 | -
1 5 Phosphoribosyl 5 amino 4 carboxyimidazole L aspartate ligase ADP forming | ATP + L-Aspartate + 5'-Phosphoribosyl-4-carboxy-5-aminoimidazole => ADP + Phosphate + H+ + SAICAR | cytosol_0 | 6.3.2.6 | Lelliottia_amnigena_S34_bc34__testmultiplegenomes.RAST.CDS.3130 | -
5 phosphoribosylamine diphosphate phospho alpha D ribosyltransferase glutamate amidating | H2O + L-Glutamine + PRPP => PPi + L-Glutamate + H+ + 5-Phosphoribosylamine | cytosol_0 | 2.4.2.14 | Lelliottia_amnigena_S34_bc34__testmultiplegenomes.RAST.CDS.3020 | -
5-Phospho-D-ribosylamine:glycine ligase (ADP-forming) | ATP + Glycine + 5-Phosphoribosylamine => ADP + Phosphate + H+ + GAR | cytosol_0 | 6.3.4.13 | Lelliottia_amnigena_S34_bc34__testmultiplegenomes.RAST.CDS.5096 | -
2 Deoxyguanosine 5 triphosphate oxydized thioredoxin 2 oxidoreductase | GTP + trdrd => H2O + dGTP + trdox | cytosol_0 | 1.17.4.2 | Lelliottia_amnigena_S34_bc34__testmultiplegenomes.RAST.CDS.5401 | -
dGTP pyruvate 2 O phosphotransferase | Pyruvate + dGTP <=> Phosphoenolpyruvate + H+ + dGDP | cytosol_0 | 2.7.1.40 | Lelliottia_amnigena_S34_bc34__testmultiplegenomes.RAST.CDS.1094 or Lelliottia_amnigena_S34_bc34__testmultiplegenomes.RAST.CDS.2365 or Lelliottia_amnigena_S34_bc34__testmultiplegenomes.RAST.CDS.2364 or Lelliottia_amnigena_S34_bc34__testmultiplegenomes.RAST.CDS.2366 | -
dATP pyruvate 2 O phosphotransferase | Pyruvate + dATP <=> Phosphoenolpyruvate + H+ + dADP | cytosol_0 | 2.7.1.40 | Lelliottia_amnigena_S34_bc34__testmultiplegenomes.RAST.CDS.2366 or Lelliottia_amnigena_S34_bc34__testmultiplegenomes.RAST.CDS.1094 or Lelliottia_amnigena_S34_bc34__testmultiplegenomes.RAST.CDS.2365 or Lelliottia_amnigena_S34_bc34__testmultiplegenomes.RAST.CDS.2364 | -
ATP dAMP phosphotransferase | ATP + H+ + dAMP <=> ADP + dADP | cytosol_0 | 2.7.4.11, 2.7.4.3 | Lelliottia_amnigena_S34_bc34__testmultiplegenomes.RAST.CDS.6014 | -
ATP dADP phosphotransferase | ATP + dADP <=> ADP + dATP | cytosol_0 | 2.7.4.6 | Lelliottia_amnigena_S34_bc34__testmultiplegenomes.RAST.CDS.3195 or Lelliottia_amnigena_S34_bc34__testmultiplegenomes.RAST.CDS.3196 | -
ATP:(d)GMP phosphotransferase | ATP + H+ + dGMP <=> ADP + dGDP | cytosol_0 | 2.7.4.12, 2.7.4.8 | Lelliottia_amnigena_S34_bc34__testmultiplegenomes.RAST.CDS.4946 | -
ATP dGDP phosphotransferase | ATP + dGDP <=> ADP + dGTP | cytosol_0 | 2.7.4.6 | Lelliottia_amnigena_S34_bc34__testmultiplegenomes.RAST.CDS.3195 or Lelliottia_amnigena_S34_bc34__testmultiplegenomes.RAST.CDS.3196 | -
dGTP triphosphohydrolase | H2O + dGTP <=> Deoxyguanosine + Triphosphate | cytosol_0 | 3.1.5.1 | Lelliottia_amnigena_S34_bc34__testmultiplegenomes.RAST.CDS.5748 | -
2 Deoxyguanosine 5 triphosphate diphosphohydrolase | H2O + dGTP => PPi + 2 H+ + dGMP | cytosol_0 | 3.6.1.-, 3.6.1.19 | Lelliottia_amnigena_S34_bc34__testmultiplegenomes.RAST.CDS.3575 | -
2'-Deoxyguanosine 5'-monophosphate phosphohydrolase | H2O + dGMP => Phosphate + Deoxyguanosine | cytosol_0 | 3.1.3.5 | (Lelliottia_amnigena_S34_bc34__testmultiplegenomes.RAST.CDS.3548 or Lelliottia_amnigena_S34_bc34__testmultiplegenomes.RAST.CDS.3547 or Lelliottia_amnigena_S34_bc34__testmultiplegenomes.RAST.CDS.3158 or Lelliottia_amnigena_S34_bc34__testmultiplegenomes.RAST.CDS.3156 or Lelliottia_amnigena_S34_bc34__testmultiplegenomes.RAST.CDS.4635 or Lelliottia_amnigena_S34_bc34__testmultiplegenomes.RAST.CDS.3157) or (Lelliottia_amnigena_S34_bc34__testmultiplegenomes.RAST.CDS.3547 or Lelliottia_amnigena_S34_bc34__testmultiplegenomes.RAST.CDS.3548) or (Lelliottia_amnigena_S34_bc34__testmultiplegenomes.RAST.CDS.6022 or Lelliottia_amnigena_S34_bc34__testmultiplegenomes.RAST.CDS.6023 or Lelliottia_amnigena_S34_bc34__testmultiplegenomes.RAST.CDS.524 or Lelliottia_amnigena_S34_bc34__testmultiplegenomes.RAST.CDS.525 or Lelliottia_amnigena_S34_bc34__testmultiplegenomes.RAST.CDS.6024) | -
ATP GDP phosphotransferase | ATP + GDP <=> ADP + GTP | cytosol_0 | 2.7.4.6 | Lelliottia_amnigena_S34_bc34__testmultiplegenomes.RAST.CDS.3196 or Lelliottia_amnigena_S34_bc34__testmultiplegenomes.RAST.CDS.3195 | -
Adenosine 5'-monophosphate phosphohydrolase | H2O + AMP => Phosphate + Adenosine | cytosol_0 | 3.1.3.5 | (Lelliottia_amnigena_S34_bc34__testmultiplegenomes.RAST.CDS.260 or Lelliottia_amnigena_S34_bc34__testmultiplegenomes.RAST.CDS.259) or Lelliottia_amnigena_S34_bc34__testmultiplegenomes.RAST.CDS.4343 or (Lelliottia_amnigena_S34_bc34__testmultiplegenomes.RAST.CDS.3548 or Lelliottia_amnigena_S34_bc34__testmultiplegenomes.RAST.CDS.3547) or (Lelliottia_amnigena_S34_bc34__testmultiplegenomes.RAST.CDS.525 or Lelliottia_amnigena_S34_bc34__testmultiplegenomes.RAST.CDS.524 or Lelliottia_amnigena_S34_bc34__testmultiplegenomes.RAST.CDS.6024 or Lelliottia_amnigena_S34_bc34__testmultiplegenomes.RAST.CDS.6023 or Lelliottia_amnigena_S34_bc34__testmultiplegenomes.RAST.CDS.6022) | -
Adenosine aminohydrolase | H2O + H+ + Adenosine => NH3 + Inosine | cytosol_0 | 3.5.4.4 | Lelliottia_amnigena_S34_bc34__testmultiplegenomes.RAST.CDS.1177 | -
P1 P4 bis5 adenosyl tetraphosphate nucleotidebisphosphohydrolase | H2O + AppppA => 2 ADP | cytosol_0 | 3.6.1.41 | Lelliottia_amnigena_S34_bc34__testmultiplegenomes.RAST.CDS.5618 | -
GDP phosphohydrolase | H2O + GDP => Phosphate + 2 H+ + GMP | cytosol_0 | 3.6.1.42, 3.6.1.5, 3.6.1.6 | Lelliottia_amnigena_S34_bc34__testmultiplegenomes.RAST.CDS.4981 | -
ADPribose ribophosphohydrolase | H2O + ADPribose => AMP + 2 H+ + ribose-5-phosphate | cytosol_0 | 3.6.1.-, 3.6.1.13, 3.6.1.21 | Lelliottia_amnigena_S34_bc34__testmultiplegenomes.RAST.CDS.3909 or Lelliottia_amnigena_S34_bc34__testmultiplegenomes.RAST.CDS.3910 | -
2 Deoxyadenosine 5 diphosphate oxidized thioredoxin 2 oxidoreductase | ADP + trdrd => H2O + dADP + trdox | cytosol_0 | 1.17.4.1 | (Lelliottia_amnigena_S34_bc34__testmultiplegenomes.RAST.CDS.3457 and (Lelliottia_amnigena_S34_bc34__testmultiplegenomes.RAST.CDS.3459 or Lelliottia_amnigena_S34_bc34__testmultiplegenomes.RAST.CDS.3458) and (Lelliottia_amnigena_S34_bc34__testmultiplegenomes.RAST.CDS.3461 or Lelliottia_amnigena_S34_bc34__testmultiplegenomes.RAST.CDS.3460)) or Lelliottia_amnigena_S34_bc34__testmultiplegenomes.RAST.CDS.2948 or Lelliottia_amnigena_S34_bc34__testmultiplegenomes.RAST.CDS.2947 | -
GTP pyruvate 2 O phosphotransferase | Pyruvate + GTP => GDP + Phosphoenolpyruvate + H+ | cytosol_0 | 2.7.1.40 | Lelliottia_amnigena_S34_bc34__testmultiplegenomes.RAST.CDS.1094 or Lelliottia_amnigena_S34_bc34__testmultiplegenomes.RAST.CDS.2365 or Lelliottia_amnigena_S34_bc34__testmultiplegenomes.RAST.CDS.2364 or Lelliottia_amnigena_S34_bc34__testmultiplegenomes.RAST.CDS.2366 | -
ATP GTP 3 diphosphotransferase | ATP + GTP => AMP + 2 H+ + Guanosine 5'-triphosphate,3'-diphosphate | cytosol_0 | 2.7.6.5 | Lelliottia_amnigena_S34_bc34__testmultiplegenomes.RAST.CDS.3576 or (Lelliottia_amnigena_S34_bc34__testmultiplegenomes.RAST.CDS.4943 or Lelliottia_amnigena_S34_bc34__testmultiplegenomes.RAST.CDS.4944) | -
Guanosine 3'-diphosphate 5'-triphosphate 5'-phosphohydrolase | H2O + Guanosine 5'-triphosphate,3'-diphosphate => Phosphate + H+ + Guanosine 3',5'-bis(diphosphate) | cytosol_0 | 3.6.1.11, 3.6.1.40 | Lelliottia_amnigena_S34_bc34__testmultiplegenomes.RAST.CDS.4635 | -
guanosine 3 5 bisdiphosphate 3 diphosphohydrolase | H2O + Guanosine 3',5'-bis(diphosphate) => PPi + GDP | cytosol_0 | 3.1.7.2 | Lelliottia_amnigena_S34_bc34__testmultiplegenomes.RAST.CDS.4944 or Lelliottia_amnigena_S34_bc34__testmultiplegenomes.RAST.CDS.4943 | -
ATP diphosphate lyase cyclizing 3 5 cyclic AMP forming | ATP => PPi + H+ + cAMP | cytosol_0 | 4.6.1.1 | Lelliottia_amnigena_S34_bc34__testmultiplegenomes.RAST.CDS.4609 | -
Adenosine 3',5'-phosphate 5'-nucleotidohydrolase | H2O + cAMP <=> AMP + H+ | cytosol_0 | 3.1.4.17, 3.1.4.53 | Lelliottia_amnigena_S34_bc34__testmultiplegenomes.RAST.CDS.3907 | -
Urea amidohydrolase | H2O + 2 H+ + Urea => CO2 + 2 NH3 | cytosol_0 | 3.5.1.5 | ((Lelliottia_amnigena_S34_bc34__testmultiplegenomes.RAST.CDS.3942 or Lelliottia_amnigena_S34_bc34__testmultiplegenomes.RAST.CDS.3941) and Lelliottia_amnigena_S34_bc34__testmultiplegenomes.RAST.CDS.3943 and Lelliottia_amnigena_S34_bc34__testmultiplegenomes.RAST.CDS.3935 and Lelliottia_amnigena_S34_bc34__testmultiplegenomes.RAST.CDS.3944) or (Lelliottia_amnigena_S34_bc34__testmultiplegenomes.RAST.CDS.3937 and Lelliottia_amnigena_S34_bc34__testmultiplegenomes.RAST.CDS.3936 and (Lelliottia_amnigena_S34_bc34__testmultiplegenomes.RAST.CDS.3938 or Lelliottia_amnigena_S34_bc34__testmultiplegenomes.RAST.CDS.3939 or Lelliottia_amnigena_S34_bc34__testmultiplegenomes.RAST.CDS.3940)) | -
2',3'-Cyclic AMP 3'-nucleotidohydrolase | H2O + 2',3'-Cyclic AMP => H+ + 3'-AMP | cytosol_0 | 3.1.4.16 | Lelliottia_amnigena_S34_bc34__testmultiplegenomes.RAST.CDS.5352 | -
2',3'-Cyclic GMP 3'-nucleotidohydrolase | H2O + 2',3'-Cyclic GMP => H+ + Gp | cytosol_0 | 3.1.4.16 | Lelliottia_amnigena_S34_bc34__testmultiplegenomes.RAST.CDS.5352 | -
GTP phosphohydrolase (vesicle-releasing) | H2O + GTP => Phosphate + GDP + H+ | cytosol_0 | 3.6.1.15, 3.6.1.5, 3.6.5.1 | Lelliottia_amnigena_S34_bc34__testmultiplegenomes.RAST.CDS.5296 | -
2'-Deoxyadenosine 5'-monophosphate phosphohydrolase | H2O + dAMP => Phosphate + Deoxyadenosine | cytosol_0 | 3.1.3.5 | (Lelliottia_amnigena_S34_bc34__testmultiplegenomes.RAST.CDS.6022 or Lelliottia_amnigena_S34_bc34__testmultiplegenomes.RAST.CDS.525 or Lelliottia_amnigena_S34_bc34__testmultiplegenomes.RAST.CDS.524 or Lelliottia_amnigena_S34_bc34__testmultiplegenomes.RAST.CDS.6024 or Lelliottia_amnigena_S34_bc34__testmultiplegenomes.RAST.CDS.6023) or (Lelliottia_amnigena_S34_bc34__testmultiplegenomes.RAST.CDS.3548 or Lelliottia_amnigena_S34_bc34__testmultiplegenomes.RAST.CDS.3547) or (Lelliottia_amnigena_S34_bc34__testmultiplegenomes.RAST.CDS.3548 or Lelliottia_amnigena_S34_bc34__testmultiplegenomes.RAST.CDS.3157 or Lelliottia_amnigena_S34_bc34__testmultiplegenomes.RAST.CDS.4635 or Lelliottia_amnigena_S34_bc34__testmultiplegenomes.RAST.CDS.3158 or Lelliottia_amnigena_S34_bc34__testmultiplegenomes.RAST.CDS.3547 or Lelliottia_amnigena_S34_bc34__testmultiplegenomes.RAST.CDS.3156) | -
Deoxyadenosine aminohydrolase | H2O + H+ + Deoxyadenosine => NH3 + Deoxyinosine | cytosol_0 | 3.5.4.4 | Lelliottia_amnigena_S34_bc34__testmultiplegenomes.RAST.CDS.1177 | -
GTP diphosphohydrolase diphosphate forming | H2O + GTP => PPi + 2 H+ + GMP | cytosol_0 | 3.6.1.19, 3.6.1.8 | Lelliottia_amnigena_S34_bc34__testmultiplegenomes.RAST.CDS.3575 | -
2 Deoxyguanosine 5 diphosphate oxidized thioredoxin 2 oxidoreductase | GDP + trdrd => H2O + dGDP + trdox | cytosol_0 | 1.17.4.1 | ((Lelliottia_amnigena_S34_bc34__testmultiplegenomes.RAST.CDS.3460 or Lelliottia_amnigena_S34_bc34__testmultiplegenomes.RAST.CDS.3461) and (Lelliottia_amnigena_S34_bc34__testmultiplegenomes.RAST.CDS.3458 or Lelliottia_amnigena_S34_bc34__testmultiplegenomes.RAST.CDS.3459) and Lelliottia_amnigena_S34_bc34__testmultiplegenomes.RAST.CDS.3457) or Lelliottia_amnigena_S34_bc34__testmultiplegenomes.RAST.CDS.4633 or Lelliottia_amnigena_S34_bc34__testmultiplegenomes.RAST.CDS.2948 or Lelliottia_amnigena_S34_bc34__testmultiplegenomes.RAST.CDS.2947 | -
ATP:carbamate phosphotransferase | ATP + CO2 + NH3 <=> ADP + 2 H+ + Carbamoylphosphate | cytosol_0 | 2.7.2.2 | Lelliottia_amnigena_S34_bc34__testmultiplegenomes.RAST.CDS.5420 | -
ATP diphosphohydrolase diphosphate forming | H2O + ATP => PPi + AMP + 2 H+ | cytosol_0 | 3.6.1.8 | Lelliottia_amnigena_S34_bc34__testmultiplegenomes.RAST.CDS.3575 or Lelliottia_amnigena_S34_bc34__testmultiplegenomes.RAST.CDS.550 | -
5-Hydroxyisourate amidohydrolase | H2O + 5-Hydroxyisourate => H+ + 5-Hydroxy-2-oxo-4-ureido-2,5-dihydro-1H-imidazole-5-carboxylate | cytosol_0 | 3.5.2.17 | Lelliottia_amnigena_S34_bc34__testmultiplegenomes.RAST.CDS.4907 | -
rxn04457 | 5-Hydroxy-2-oxo-4-ureido-2,5-dihydro-1H-imidazole-5-carboxylate => CO2 + (R)-Allantoin | cytosol_0 | - | unknown gene | -
ATP dIDP phosphotransferase | ATP + dIDP <=> ADP + dITP | cytosol_0 | 2.7.4.6 | Lelliottia_amnigena_S34_bc34__testmultiplegenomes.RAST.CDS.3196 or Lelliottia_amnigena_S34_bc34__testmultiplegenomes.RAST.CDS.3195 | -
2'-Deoxyinosine-5'-triphosphate pyrophosphohydrolase | H2O + dITP => PPi + 2 H+ + dIMP | cytosol_0 | 3.6.1.-, 3.6.1.19 | Lelliottia_amnigena_S34_bc34__testmultiplegenomes.RAST.CDS.3764 | -
2 Deoxyadenosine 5 triphosphate oxydized thioredoxin 2 oxidoreductase | ATP + trdrd => H2O + dATP + trdox | cytosol_0 | 1.17.4.2 | Lelliottia_amnigena_S34_bc34__testmultiplegenomes.RAST.CDS.5401 | -
Inosine 5'-triphosphate pyrophosphohydrolase | H2O + ITP => PPi + 2 H+ + IMP | cytosol_0 | 3.6.1.-, 3.6.1.19, 3.6.1.8 | Lelliottia_amnigena_S34_bc34__testmultiplegenomes.RAST.CDS.3764 | -
ATP IDP phosphotransferase | ATP + IDP <=> ADP + ITP | cytosol_0 | 2.7.4.6 | Lelliottia_amnigena_S34_bc34__testmultiplegenomes.RAST.CDS.3195 or Lelliottia_amnigena_S34_bc34__testmultiplegenomes.RAST.CDS.3196 | -
ITP phosphohydrolase | H2O + ITP => Phosphate + H+ + IDP | cytosol_0 | 3.6.1.-, 3.6.1.15, 3.6.1.5 | Lelliottia_amnigena_S34_bc34__testmultiplegenomes.RAST.CDS.5564 | -

Subsystem: Purine metabolism